One subsystem of AGORA2 Bacteroides salyersiae CL02T12C01, a genome-scale metabolic model of Bacteroides salyersiae CL02T12C01, version 2.01: 15 reactions and 16 genes.

1. ATP:2-deoxy-5-hydroxymethylcytidine-5-diphosphate phosphotransferase
   2-Deoxy-5-hydroxymethylcytidine-5-diphosphate + ATP ⇌ 2-Deoxy-5-hydroxymethylcytidine-5-triphosphate + ADP  (cytosol)
   Genes: WP_007482116.1

2. ATP:5-hydroxymethyldeoxycytidylate phosphotransferase
   2-Deoxy-5-hydroxymethylcytidine-5-diphosphate + ADP ⇌ 2-Deoxy-5-hydroxymethylcytidine 5-phosphate + ATP  (cytosol)
   Genes: thiL

3. dCMP deaminase irreversible
   dCMP + Water + proton → dUMP + Ammonium  (cytosol)
   Genes: HMPREF1071_RS02350

4. 5-Nucleotidase (dUMP), EC 3.1.3.5, 3.1.3.89
   dUMP + Water → Deoxyuridine + hydrogenphosphate  (cytosol)
   Genes: (HMPREF1071_RS13110 or HMPREF1071_RS04345 or HMPREF1071_RS04340 or RB604_RS07130) or HMPREF1071_RS03400
   Rhea 29358; KEGG R02102; MetaNetX MNXR102028

5. dCTP aminohydrolase (dUMP-forming)
   dCTP + 2 Water → dUMP + Ammonium + Diphosphate  (cytosol)
   Genes: RB604_RS18450 or HMPREF1071_RS17955
   MetaNetX MNXR93919

6. NAD dependent dihydoorotic acid dehydrogenase
   (S)-dihydroorotate + Nicotinamide adenine dinucleotide → proton + Nicotinamide adenine dinucleotide - reduced + Orotate  (cytosol)
   Genes: 997887.3.3235_10.peg

7. Dihydropyrimidinase (5, 6-Dihydrouracil), EC 3.5.2.2
   5,6-dihydrouracil + Water → N-carbamoyl-beta-alaninate + proton  (cytosol)
   Genes: HMPREF1071_RS16200
   Rhea 16124; KEGG R02269; MetaNetX MNXR97432

8. Dihydropyrimidinase (Dihydrothymine), EC 3.5.2.2
   5,6-dihydrothymine + Water → 3-Ureidoisobutyrate + proton  (cytosol)
   Genes: HMPREF1071_RS16200
   MetaNetX MNXR97433

9. DUTP Diphosphatase, EC 3.6.1.-, 3.6.1.23, 3.6.1.9
   dUTP + Water → dUMP + proton + Diphosphate  (cytosol)
   Genes: (dut or HMPREF1071_RS06295) or HMPREF1071_RS07980
   Rhea 10251; KEGG R02100; MetaNetX MNXR97822

10. 5-Nucleotidase (UMP), EC 3.1.3.5
   Water + UMP → hydrogenphosphate + Uridine  (cytosol)
   Genes: HMPREF1071_RS13110 or HMPREF1071_RS04345 or RB604_RS07130 or HMPREF1071_RS04340
   Rhea 29362; KEGG R00963; MetaNetX MNXR102032

11. 5-Nucleotidase (dCMP), EC 3.1.3.5, 3.1.3.89
   dCMP + Water → Deoxycytidine + hydrogenphosphate  (cytosol)
   Genes: HMPREF1071_RS04340 or RB604_RS07130 or HMPREF1071_RS04345 or HMPREF1071_RS13110
   Rhea 29366; KEGG R01664; MetaNetX MNXR102033

12. Deoxycytidine Deaminase, EC 3.5.4.5
   Deoxycytidine + Water + proton → Deoxyuridine + Ammonium  (cytosol)
   Genes: (RB604_RS18450 or HMPREF1071_RS17955) or HMPREF1071_RS17665
   Rhea 13436; KEGG R02485; MetaNetX MNXR97207

13. 5-Nucleotidase (CMP), EC 3.1.3.5, 3.1.3.91
   CMP + Water → Cytidine + hydrogenphosphate  (cytosol)
   Genes: HMPREF1071_RS04345 or HMPREF1071_RS13110 or RB604_RS07130 or HMPREF1071_RS04340
   Rhea 29370; KEGG R00511; MetaNetX MNXR102034

14. Cytidine Deaminase, EC 3.5.4.5
   Cytidine + Water + proton → Ammonium + Uridine  (cytosol)
   Genes: (RB604_RS18450 or HMPREF1071_RS17955) or HMPREF1071_RS17665
   Rhea 16072; KEGG R01878; MetaNetX MNXR97039

15. 5-Nucleotidase (dTMP), EC 3.1.3.35, 3.1.3.5, 3.1.3.89
   dTMP + Water → hydrogenphosphate + Thymidine  (cytosol)
   Genes: HMPREF1071_RS13110 or HMPREF1071_RS04345 or HMPREF1071_RS04340 or RB604_RS07130
   Rhea 11083; KEGG R01569; MetaNetX MNXR102035

Genes: WP_007482116.1, thiL, RB604_RS18450, HMPREF1071_RS17955, HMPREF1071_RS17665, HMPREF1071_RS02350, 997887.3.3235_10.peg, HMPREF1071_RS16200, dut, HMPREF1071_RS06295, HMPREF1071_RS07980, HMPREF1071_RS13110, HMPREF1071_RS04345, HMPREF1071_RS04340, RB604_RS07130, HMPREF1071_RS03400

Subsystem: Pyrimidine catabolism